A KEGG organism pathway
Organism: Nakaseomyces glabratus (Eukaryotes > Fungi > Ascomycetes > Saccharomycetes)
Genes are placed on KEGG's reference pathway by orthology. The organism may not use every step.

## Reactions
  O-1-Alk-1-enyl-2-acyl-sn-glycero-3-phosphoethanolamine => 1-(1-Alkenyl)-sn-glycero-3-phosphoethanolamine. O-1-Alk-1-enyl-2-acyl-sn-glycero-3-phosphoethanolamine + H2O <=> 1-(1-Alkenyl)-sn-glycero-3-phosphoethanolamine + Carboxylate (R07379, EC 3.1.1.4). Catalysed by TAG lipase / steryl ester hydrolase / phospholipase A2 / LPA acyltransferase: GVI51_G02233 (2888267), GVI51_K05467 (2890494).
  O-1-Alk-1-enyl-2-acyl-sn-glycero-3-phosphoethanolamine <=> 1-Alkenyl-2-acylglycerol. O-1-Alk-1-enyl-2-acyl-sn-glycero-3-phosphoethanolamine + CMP <=> 1-Alkenyl-2-acylglycerol + CDP-ethanolamine (R07384, EC 2.7.8.1). Catalysed by ethanolaminephosphotransferase: GVI51_L13013 (2890587).
  O-1-Alk-1-enyl-2-acyl-sn-glycero-3-phosphoethanolamine => 2-Acyl-1-(1-alkenyl)-sn-glycero-3-phosphate. O-1-Alk-1-enyl-2-acyl-sn-glycero-3-phosphoethanolamine + H2O <=> 2-Acyl-1-(1-alkenyl)-sn-glycero-3-phosphate + Ethanolamine (R07385, EC 3.1.4.4). Catalysed by phospholipase D1/2: GVI51_L02937 (2890847).
  1-Alkyl-2-acetyl-sn-glycerol => 2-Acetyl-1-alkyl-sn-glycero-3-phosphocholine. CDP-choline + 1-Alkyl-2-acetyl-sn-glycerol <=> CMP + 2-Acetyl-1-alkyl-sn-glycero-3-phosphocholine (R04321, EC 2.7.8.2). Catalysed by diacylglycerol cholinephosphotransferase: GVI51_K09405 (2890238).
  2-Acetyl-1-alkyl-sn-glycero-3-phosphocholine => 1-Organyl-2-lyso-sn-glycero-3-phosphocholine. 2-Acetyl-1-alkyl-sn-glycero-3-phosphocholine + H2O <=> 1-Organyl-2-lyso-sn-glycero-3-phosphocholine + Acetate (R04452, EC 3.1.1.47). Catalysed by platelet-activating factor acetylhydrolase IB subunit alpha: GVI51_C02717 (2886739).
  1-Organyl-2-lyso-sn-glycero-3-phosphocholine => 2-Acetyl-1-alkyl-sn-glycero-3-phosphocholine. Acetyl-CoA + 1-Organyl-2-lyso-sn-glycero-3-phosphocholine <=> CoA + 2-Acetyl-1-alkyl-sn-glycero-3-phosphocholine (R03437, EC 2.3.1.67). Catalysed by lysophospholipid acyltransferase: GVI51_L04477 (2890647).
  1-Radyl-2-acyl-sn-glycero-3-phosphocholine => 1-Organyl-2-lyso-sn-glycero-3-phosphocholine. 1-Radyl-2-acyl-sn-glycero-3-phosphocholine + H2O <=> 1-Organyl-2-lyso-sn-glycero-3-phosphocholine + Carboxylate (R07387, EC 3.1.1.4). Catalysed by TAG lipase / steryl ester hydrolase / phospholipase A2 / LPA acyltransferase: GVI51_G02233, GVI51_K05467.
  1-Alkyl-2-acylglycerol => 1-Alkyl-2-acylglycerophosphoethanolamine. CDP-ethanolamine + 1-Alkyl-2-acylglycerol <=> CMP + 1-Alkyl-2-acylglycerophosphoethanolamine (R06364, EC 2.7.8.1). Catalysed by ethanolaminephosphotransferase: GVI51_L13013.
  1-Alkyl-2-acylglycerol => 1-Radyl-2-acyl-sn-glycero-3-phosphocholine. 1-Alkyl-2-acylglycerol + CDP-choline <=> 1-Radyl-2-acyl-sn-glycero-3-phosphocholine + CMP (R07389, EC 2.7.8.2). Catalysed by diacylglycerol cholinephosphotransferase: GVI51_K09405.
  O-Alkylglycerone phosphate => 1-Alkyl-sn-glycero-3-phosphate. 1-Alkyl-sn-glycero-3-phosphate + NADP+ <=> O-Alkylglycerone phosphate + NADPH + H+ (R04360, EC 1.1.1.101). Catalysed by 1-acylglycerone phosphate reductase: GVI51_G08525 (2888197).

The pathway described above: Ether lipid metabolism - Nakaseomyces glabratus
KEGG pathway cgr00565
Class: Metabolism > Lipid metabolism
